Organism: Zoysia japonica ssp. nagirizaki
Source: MapMan bin assignment (PLAZA 5.0)

Genes assigned to this bin (2):
- Zjn_sc00031.1.g01320.1.sm.mkhc
- Zjn_sc00031.1.g01350.1.sm.mkhc

MapMan bin: Protein translocation > chloroplast > thylakoid membrane SRP insertion system > SRP43-SRP54 transit complex > component cpSRP54
Identifier: 23.1.7.3.2
Parent bin: Protein translocation > chloroplast > thylakoid membrane SRP insertion system > SRP43-SRP54 transit complex
